Fatty acid beta-oxidation in Ureibacillus antri

Class: Lipid metabolism. Proteins placed by automatic annotation (unreviewed entries).

Member: 3-hydroxyacyl-CoA dehydrogenase (EC 1.1.1.35). Genes: EK386_17420 (A0A432L8D4)
  a (3S)-3-hydroxyacyl-CoA + NAD(+) = a 3-oxoacyl-CoA + NADH + H(+) [RHEA:22432]
